Clusters of the STRING functional association network
Organism: Oryza barthii

Mostly uncharacterized, incl. Peptidase of plants and bacteria, and Mitochondrial glycoprotein: A0A0D3EVU2, A0A0D3F431, A0A0D3FNY6, A0A0D3FQM5, A0A0D3FXG0, A0A0D3G287, A0A0D3G7U6, A0A0D3GBA3, A0A0D3GPZ2, A0A0D3GRP7, A0A0D3H2F7, A0A0D3H8G0, A0A0D3HH91, A0A0D3HI05, A0A0D3HQG2
Mixed, incl. Mitochondrial glycoprotein: A0A0D3FNY6, A0A0D3FXG0, A0A0D3GRP7, A0A0D3H8G0, A0A0D3HI05
Mixed, incl. Peptidase of plants and bacteria, and 2OG-Fe(II) oxygenase superfamily: A0A0D3EVU2, A0A0D3G287, A0A0D3GBA3, A0A0D3H2F7, A0A0D3HQG2
Mostly uncharacterized, incl. Kelch repeat F-box protein SAGL1-like, and Asparaginase: A0A0D3ERW4, A0A0D3F6S0, A0A0D3FBH7, A0A0D3FCS6, A0A0D3FD25, A0A0D3FE89, A0A0D3FUJ2, A0A0D3G1V7, A0A0D3G3R4, A0A0D3GVZ5, A0A0D3GW64, A0A0D3H662, A0A0D3HCS8, A0A0D3HFI0, A0A0D3HHY2, A0A0D3HNU9, A0A0D3HQJ7, A0A0D3HT31
Mixed, incl. Kelch repeat F-box protein SAGL1-like, and E3 ligase, CCCH-type zinc finger: A0A0D3F6S0, A0A0D3FBH7, A0A0D3FCS6, A0A0D3FE89, A0A0D3G3R4, A0A0D3GVZ5, A0A0D3GW64, A0A0D3HCS8, A0A0D3HNU9, A0A0D3HQJ7, A0A0D3HT31
Mixed, incl. E3 ligase, CCCH-type zinc finger, and Protein of unknown function DUF3537: A0A0D3FBH7, A0A0D3FCS6, A0A0D3GVZ5, A0A0D3GW64, A0A0D3HQJ7
Kelch repeat F-box protein SAGL1-like, and NAD(P)-binding Rossmann-like domain: A0A0D3F6S0, A0A0D3FE89, A0A0D3G3R4, A0A0D3HCS8, A0A0D3HT31
ADP-ribosylation factor GTPase-activating protein AGD11/12/13, and TBC/RABGAPs: A0A0D3EQK1, A0A0D3F218, A0A0D3F9K0, A0A0D3F9V3, A0A0D3GH57
Regulation of apoptotic process, and F-box-like domain superfamily: A0A0D3EVE8, A0A0D3F3G2, A0A0D3GKQ0, A0A0D3HAU7, A0A0D3HAW6
Mixed, incl. DNL zinc finger, and Disordered region downstream of MFMR: A0A0D3FMI7, A0A0D3GCW0, A0A0D3GKY8, A0A0D3HSR5, A0A0D3HTI3
MADS MEF2-like, and MADS: A0A0D3EKT4, A0A0D3EMP8, A0A0D3ETJ8, A0A0D3EX30, A0A0D3EX53, A0A0D3EXJ1, A0A0D3EZB4, A0A0D3EZI8, A0A0D3F1A5, A0A0D3F6V1, A0A0D3F8Y3, A0A0D3FA30, A0A0D3FAS5, A0A0D3FD59, A0A0D3FER6, A0A0D3FFG2, A0A0D3FKS4, A0A0D3FP75, A0A0D3FP76, A0A0D3FR17, A0A0D3FU12, A0A0D3FW89, A0A0D3FWN9, A0A0D3FZB8, A0A0D3G0A1, A0A0D3G4B3, A0A0D3G4B4, A0A0D3G5Q7, A0A0D3G7T8, A0A0D3GBW8, A0A0D3GD16, A0A0D3GD60, A0A0D3GG42, A0A0D3GH61, A0A0D3GJP8, A0A0D3GLF4, A0A0D3GTA6, A0A0D3H0I7, A0A0D3H2I1, A0A0D3H3N6, A0A0D3H3W7, A0A0D3H8P7, A0A0D3HG15, A0A0D3HSH0, A0A0D3HSH1, A0A0D3HTL5, A0A0D3HTL9, A0A0D3HUS4
MADS MEF2-like, and MADS: A0A0D3EKT4, A0A0D3EMP8, A0A0D3EX30, A0A0D3EX53, A0A0D3EXJ1, A0A0D3F1A5, A0A0D3F6V1, A0A0D3F8Y3, A0A0D3FA30, A0A0D3FAS5, A0A0D3FD59, A0A0D3FER6, A0A0D3FFG2, A0A0D3FKS4, A0A0D3FP75, A0A0D3FP76, A0A0D3FR17, A0A0D3FU12, A0A0D3FWN9, A0A0D3FZB8, A0A0D3G0A1, A0A0D3G4B3, A0A0D3G4B4, A0A0D3G5Q7, A0A0D3GBW8, A0A0D3GD16, A0A0D3GD60, A0A0D3GG42, A0A0D3GJP8, A0A0D3GLF4, A0A0D3GTA6, A0A0D3H2I1, A0A0D3H3W7, A0A0D3H8P7, A0A0D3HG15, A0A0D3HSH0, A0A0D3HSH1, A0A0D3HTL9, A0A0D3HUS4
MADS MEF2-like: A0A0D3EKT4, A0A0D3EX30, A0A0D3EX53, A0A0D3F1A5, A0A0D3F6V1, A0A0D3F8Y3, A0A0D3FA30, A0A0D3FAS5, A0A0D3FD59, A0A0D3FER6, A0A0D3FFG2, A0A0D3FKS4, A0A0D3FP75, A0A0D3FP76, A0A0D3FR17, A0A0D3FU12, A0A0D3FWN9, A0A0D3FZB8, A0A0D3G0A1, A0A0D3G4B4, A0A0D3GBW8, A0A0D3GD16, A0A0D3GD60, A0A0D3GLF4, A0A0D3GTA6, A0A0D3H2I1, A0A0D3H3W7, A0A0D3H8P7, A0A0D3HG15, A0A0D3HSH0, A0A0D3HSH1, A0A0D3HUS4
MADS MEF2-like: A0A0D3EKT4, A0A0D3EX30, A0A0D3EX53, A0A0D3F1A5, A0A0D3F8Y3, A0A0D3FA30, A0A0D3FAS5, A0A0D3FER6, A0A0D3FFG2, A0A0D3FP75, A0A0D3FP76, A0A0D3FR17, A0A0D3FU12, A0A0D3FZB8, A0A0D3G0A1, A0A0D3G4B4, A0A0D3GBW8, A0A0D3GD16, A0A0D3GD60, A0A0D3GLF4, A0A0D3GTA6, A0A0D3H2I1, A0A0D3H3W7, A0A0D3H8P7, A0A0D3HG15, A0A0D3HSH1, A0A0D3HUS4
MADS MEF2-like: A0A0D3EKT4, A0A0D3EX30, A0A0D3EX53, A0A0D3F1A5, A0A0D3F8Y3, A0A0D3FAS5, A0A0D3FER6, A0A0D3FFG2, A0A0D3FP75, A0A0D3FU12, A0A0D3FZB8, A0A0D3G0A1, A0A0D3G4B4, A0A0D3GBW8, A0A0D3GD16, A0A0D3GD60, A0A0D3GLF4, A0A0D3GTA6, A0A0D3H2I1, A0A0D3H8P7, A0A0D3HSH1, A0A0D3HUS4
Transcription factor, K-box: A0A0D3EKT4, A0A0D3F1A5, A0A0D3F8Y3, A0A0D3FAS5, A0A0D3FER6, A0A0D3FFG2, A0A0D3FU12, A0A0D3FZB8, A0A0D3G0A1, A0A0D3G4B4, A0A0D3GD60, A0A0D3GLF4, A0A0D3H2I1, A0A0D3H8P7, A0A0D3HSH1, A0A0D3HUS4
Transcription factor, K-box: A0A0D3FAS5, A0A0D3FER6, A0A0D3FZB8, A0A0D3GD60, A0A0D3HUS4
Specification of plant organ identity, and Floral meristem determinacy: A0A0D3EKT4, A0A0D3F8Y3, A0A0D3FFG2, A0A0D3G4B4, A0A0D3H8P7
MADS: A0A0D3EMP8, A0A0D3EXJ1, A0A0D3G4B3, A0A0D3GG42, A0A0D3GJP8, A0A0D3HTL9
Specification of stamen identity, and MADS: A0A0D3ETJ8, A0A0D3EZI8, A0A0D3G7T8, A0A0D3GH61, A0A0D3H3N6
Mixed, incl. (1->3)-beta-D-glucan metabolic process, and Alanine transport: A0A0D3EMV3, A0A0D3EPT4, A0A0D3EPT9, A0A0D3EPU1, A0A0D3ER21, A0A0D3ESC8, A0A0D3ETX7, A0A0D3EU38, A0A0D3EU39, A0A0D3EX15, A0A0D3EYL0, A0A0D3EYL8, A0A0D3F323, A0A0D3F537, A0A0D3FB09, A0A0D3FCH1, A0A0D3FD31, A0A0D3FDB1, A0A0D3FL32, A0A0D3FLZ7, A0A0D3FMC7, A0A0D3FQ19, A0A0D3G9F3, A0A0D3GC04, A0A0D3GCD9, A0A0D3GDI6, A0A0D3GI91, A0A0D3GL35, A0A0D3GMQ5, A0A0D3GRZ4, A0A0D3GRZ9, A0A0D3HGE2
Glycosyl transferase, family 48, and X8 domain: A0A0D3EPT4, A0A0D3EPU1, A0A0D3ESC8, A0A0D3ETX7, A0A0D3EU38, A0A0D3F323, A0A0D3F537, A0A0D3FB09, A0A0D3FCH1, A0A0D3FD31, A0A0D3FDB1, A0A0D3FQ19, A0A0D3G9F3, A0A0D3GC04, A0A0D3GDI6, A0A0D3GI91, A0A0D3GL35, A0A0D3GMQ5, A0A0D3GRZ9, A0A0D3HGE2
Glycosyl transferase, family 48, and Venom allergen 5-like: A0A0D3EPT4, A0A0D3EPU1, A0A0D3ESC8, A0A0D3EU38, A0A0D3F537, A0A0D3FCH1, A0A0D3FDB1, A0A0D3FQ19, A0A0D3GDI6, A0A0D3GI91, A0A0D3GL35, A0A0D3GMQ5
Vta1 like, and X8 domain: A0A0D3EPT4, A0A0D3EPU1, A0A0D3EU38, A0A0D3FCH1, A0A0D3GI91, A0A0D3GL35
Small GTPase mediated signal transduction, and GTPase activation: A0A0D3ELD0, A0A0D3EXS4, A0A0D3F9R8, A0A0D3FCJ2, A0A0D3FGD8, A0A0D3FI07, A0A0D3G9T0, A0A0D3GEL2, A0A0D3GFX2, A0A0D3H974, A0A0D3HKV8
Glycosyl transferase, family 48, and Pectinacetylesterase: A0A0D3ETX7, A0A0D3F323, A0A0D3FD31, A0A0D3GC04, A0A0D3HGE2
Mixed, incl. Amino acid permease, conserved site, and Sodium/calcium exchanger protein: A0A0D3EMV3, A0A0D3ER21, A0A0D3EX15, A0A0D3FL32, A0A0D3FLZ7, A0A0D3FMC7
Small GTPase mediated signal transduction: A0A0D3FCJ2, A0A0D3FGD8, A0A0D3FI07, A0A0D3GFX2, A0A0D3HKV8
Mixed, incl. Pollen maturation, and Ribonuclease T2, His active site 1: A0A0D3EMX1, A0A0D3FU35, A0A0D3GEE0, A0A0D3H0K4, A0A0D3H1P4, A0A0D3HDG2, A0A0D3HDI4, A0A0D3HJV0, A0A0D3HJV2, A0A0D3HPL7
Pollen maturation, and Pectinesterase, Asp active site: A0A0D3EMX1, A0A0D3FU35, A0A0D3GEE0, A0A0D3H1P4, A0A0D3HPL7
SRF-type transcription factor (DNA-binding and dimerisation domain), and Specification of stamen identity: A0A0D3END8, A0A0D3ENE1, A0A0D3EXS6, A0A0D3GKS1, A0A0D3HPR3
Sulfation, and Glycoside hydrolase family 9, His active site: A0A0D3ER12, A0A0D3GEV5, A0A0D3HI17, A0A0D3HR73, A0A0D3HR74
Mostly uncharacterized, incl. CLAVATA3/ESR (CLE)-related protein 9/10/11/12/13: A0A0D3EK36, A0A0D3F4F9, A0A0D3FWZ0, A0A0D3G2K7, A0A0D3G6I0, A0A0D3GHF4
Mixed, incl. Protein CURVATURE THYLAKOID 1, and Protein CHAPERONE-LIKE PROTEIN OF POR1-like: A0A0D3EMJ1, A0A0D3EQ59, A0A0D3EQX8, A0A0D3F7H5, A0A0D3FA35, A0A0D3FAR7, A0A0D3FAY0, A0A0D3FBT5, A0A0D3FCC5, A0A0D3FDJ6, A0A0D3FED7, A0A0D3FEX9, A0A0D3FGD2, A0A0D3FHK2, A0A0D3FK32, A0A0D3FMZ6, A0A0D3FN79, A0A0D3FWT3, A0A0D3FY67, A0A0D3FY74, A0A0D3G060, A0A0D3G7E1, A0A0D3G9S4, A0A0D3GAA3, A0A0D3GB02, A0A0D3GB22, A0A0D3GF41, A0A0D3GH24, A0A0D3GJ18, A0A0D3GMT6, A0A0D3GPE6, A0A0D3GQT2, A0A0D3GSC6, A0A0D3GY36, A0A0D3GZC2, A0A0D3GZF3, A0A0D3H098, A0A0D3H0D1, A0A0D3H445, A0A0D3H694, A0A0D3H7I0, A0A0D3H7U9, A0A0D3HF34, A0A0D3HNL6, A0A0D3HVA3
Mixed, incl. Protein CURVATURE THYLAKOID 1, and Protein CHAPERONE-LIKE PROTEIN OF POR1-like: A0A0D3EMJ1, A0A0D3EQ59, A0A0D3FA35, A0A0D3FAR7, A0A0D3FAY0, A0A0D3FBT5, A0A0D3FCC5, A0A0D3FDJ6, A0A0D3FED7, A0A0D3FEX9, A0A0D3FGD2, A0A0D3FHK2, A0A0D3FK32, A0A0D3FN79, A0A0D3FWT3, A0A0D3G7E1, A0A0D3G9S4, A0A0D3GB02, A0A0D3GF41, A0A0D3GH24, A0A0D3GPE6, A0A0D3GQT2, A0A0D3GSC6, A0A0D3GY36, A0A0D3GZC2, A0A0D3GZF3, A0A0D3H098, A0A0D3H694, A0A0D3H7I0, A0A0D3H7U9, A0A0D3HF34, A0A0D3HNL6, A0A0D3HVA3
Mixed, incl. Protein CURVATURE THYLAKOID 1, and Protein CHAPERONE-LIKE PROTEIN OF POR1-like: A0A0D3EMJ1, A0A0D3EQ59, A0A0D3FA35, A0A0D3FAR7, A0A0D3FAY0, A0A0D3FCC5, A0A0D3FDJ6, A0A0D3FED7, A0A0D3FGD2, A0A0D3FHK2, A0A0D3FK32, A0A0D3FN79, A0A0D3G7E1, A0A0D3GB02, A0A0D3GF41, A0A0D3GH24, A0A0D3GQT2, A0A0D3GSC6, A0A0D3GZC2, A0A0D3GZF3, A0A0D3H098, A0A0D3H694, A0A0D3H7I0, A0A0D3H7U9, A0A0D3HF34, A0A0D3HNL6, A0A0D3HVA3
Mixed, incl. Protein CURVATURE THYLAKOID 1, and Protein CHAPERONE-LIKE PROTEIN OF POR1-like: A0A0D3EMJ1, A0A0D3FA35, A0A0D3FAR7, A0A0D3FCC5, A0A0D3FDJ6, A0A0D3FED7, A0A0D3FGD2, A0A0D3FHK2, A0A0D3FK32, A0A0D3G7E1, A0A0D3GF41, A0A0D3GQT2, A0A0D3GSC6, A0A0D3GZC2, A0A0D3GZF3, A0A0D3H694, A0A0D3H7U9
Mixed, incl. Protein CHAPERONE-LIKE PROTEIN OF POR1-like , and Protein CURVATURE THYLAKOID 1: A0A0D3FCC5, A0A0D3FDJ6, A0A0D3FED7, A0A0D3FGD2, A0A0D3FHK2, A0A0D3FK32, A0A0D3G7E1, A0A0D3GF41, A0A0D3GSC6, A0A0D3GZF3, A0A0D3H7U9
Mixed, incl. Protein CHAPERONE-LIKE PROTEIN OF POR1-like , and Protein of unknown function DUF3531: A0A0D3FCC5, A0A0D3FDJ6, A0A0D3FGD2, A0A0D3FK32, A0A0D3G7E1, A0A0D3GF41
Mixed, incl. Cell redox homeostasis, and Electron transport: A0A0D3FAY0, A0A0D3FN79, A0A0D3GB02, A0A0D3H7I0, A0A0D3HNL6
